Organism: Bos taurus

Inferred computationally, by protein orthology, from the curated human pathway; names of forms and residue numbers follow that pathway's proteins.

Steps:

Step 1: PI3K-containing complexes phosphorylate PIP2 to PIP3
Inputs: ATP [cytosol] + PIP2 [plasma membrane]
Outputs: ADP [cytosol] + PIP3 [plasma membrane]
Enzyme or catalyst: PI3K-containing complexes [cytosol], 1-phosphatidylinositol-3-kinase activity (EC 2.7.1.137)
Where:
  PIP2 = 1-phosphatidyl-1D-myo-inositol 4,5-bisphosphate(5-)
  PIP3 = 1-phosphatidyl-1D-myo-inositol 3,4,5-trisphosphate(7-)
  PI3K-containing complexes = any of activated TLR9:PI3K class III, Activated FGFR bound to PI3K, p-Y-IRS1,p-Y-IRS2:PI3K, Active FLT3:GRB2:p-Y-GAB2:PIK3R1
  activated TLR9:PI3K class III = complex of PI3K class III, fl-TLR9:unmethylated CpG DNA
  PI3K class III = complex of PIK3C3, PIK3R4
  fl-TLR9:unmethylated CpG DNA = complex of Unmethylated CpG DNA, 2 TLR9
  Activated FGFR bound to PI3K = complex of PI3K, GRB2 and GAB1 bound to activated FGFR and FRS2-alpha
  PI3K = complex of PI3K-regulatory subunit, PI3K-catalytic subunit
  PI3K-regulatory subunit = any of PIK3R1, PIK3R2
  PI3K-catalytic subunit = any of PIK3CA, PIK3CB
  GRB2 and GAB1 bound to activated FGFR and FRS2-alpha = complex of GAB1, GRB2-1, Activated FGFR:p-FRS2:p-PTPN11
  Activated FGFR:p-FRS2:p-PTPN11 = complex of p-Y542,Y580-PTPN11, Activated FGFR:p-FRS2
  p-Y542,Y580-PTPN11: with O4'-phospho-L-tyrosine at 542, O4'-phospho-L-tyrosine at 580
  Activated FGFR:p-FRS2 = complex of Activated FGFR, phospho-FRS2(1-508) {O4'-phospho-L-tyrosine at 436, O4'-phospho-L-tyrosine at 196, O4'-phospho-L-tyrosine at 306, O4'-phospho-L-tyrosine at 349, O4'-phospho-L-tyrosine at 392, O4'-phospho-L-tyrosine at 471}
  Activated FGFR = any of Activated FGFR1b homodimer, Activated FGFR1c homodimer, Activated FGFR1c bound to FGF23:Klotho, Activated FGFR2b homodimer bound to FGF, Activated FGFR2c homodimer bound to FGF, Activated FGFR3b homodimer, Activated FGFR3c homodimer, Activated FGFR4 homodimer, Activated FGFR4 bound to FGF19:BetaKlotho
  Activated FGFR1b homodimer = complex of p-8Y-FGFR1b dimer, 2 FGFR1b-binding FGFs, HS
  p-8Y-FGFR1b dimer = complex of 2 p-8Y-FGFR1b (FGFR1)
  p-8Y-FGFR1b (FGFR1): with O4'-phospho-L-tyrosine at 463, O4'-phospho-L-tyrosine at 583, O4'-phospho-L-tyrosine at 585, O4'-phospho-L-tyrosine at 653, O4'-phospho-L-tyrosine at 654, O4'-phospho-L-tyrosine at 730, O4'-phospho-L-tyrosine at 766, O4'-phospho-L-tyrosine at 776
  FGFR1b-binding FGFs = any of FGF1, FGF2(143-288), FGF3, FGF10, FGF22
  HS = heparan sulfate
  Activated FGFR1c homodimer = complex of 2 p-8Y-FGFR1c (FGFR1), HS, 2 FGFR1c-binding FGFs
  p-8Y-FGFR1c (FGFR1): with O4'-phospho-L-tyrosine at 463, O4'-phospho-L-tyrosine at 583, O4'-phospho-L-tyrosine at 585, O4'-phospho-L-tyrosine at 653, O4'-phospho-L-tyrosine at 654, O4'-phospho-L-tyrosine at 730, O4'-phospho-L-tyrosine at 766, O4'-phospho-L-tyrosine at 776
  FGFR1c-binding FGFs = any of FGF1, FGF2(143-288), FGF4, FGF5-1, FGF6, FGF8-1, FGF9, FGF17-1, FGF20, GalNAc-T178-FGF23(25-251)
  GalNAc-T178-FGF23(25-251): with O-(N-acetylamino)galactosyl-L-threonine at 178
  Activated FGFR1c bound to FGF23:Klotho = complex of 2 Klotho bound to FGF23, HS, 2 p-8Y-FGFR1c (FGFR1)
  Klotho bound to FGF23 = complex of FGF23(25-251), Klotho homodimer
  Klotho homodimer = complex of 2 Klotho
  Klotho = any of Membrane-bound Klotho homodimer, Secreted Klotho homodimer
  Membrane-bound Klotho homodimer = complex of 2 KL-1
  Secreted Klotho homodimer = complex of 2 KL-2
  Activated FGFR2b homodimer bound to FGF = any of Activated FGFR2b long homodimer, Activated FGFR2b short homodimer bound to FGF
  Activated FGFR2b long homodimer = complex of HS, 2 FGFR2b-binding FGFs, 2 p-8Y-FGFR2-3
  FGFR2b-binding FGFs = any of FGF1, FGF3, FGF7, FGF10, FGF22
  p-8Y-FGFR2-3: with O4'-phospho-L-tyrosine at 467, O4'-phospho-L-tyrosine at 587, O4'-phospho-L-tyrosine at 589, O4'-phospho-L-tyrosine at 657, O4'-phospho-L-tyrosine at 658, O4'-phospho-L-tyrosine at 734, O4'-phospho-L-tyrosine at 770, O4'-phospho-L-tyrosine at 780
  Activated FGFR2b short homodimer bound to FGF = complex of 2 phospho-Phosphorylated Fibroblast growth factor receptor 2b short (FGFR2), HS, 2 FGFR2b-binding FGFs
  phospho-Phosphorylated Fibroblast growth factor receptor 2b short (FGFR2): with O4'-phospho-L-tyrosine at 465, O4'-phospho-L-tyrosine at 585, O4'-phospho-L-tyrosine at 587, O4'-phospho-L-tyrosine at 655, O4'-phospho-L-tyrosine at 656, O4'-phospho-L-tyrosine at 732, O4'-phospho-L-tyrosine at 768, O4'-phospho-L-tyrosine at 777
  Activated FGFR2c homodimer bound to FGF = any of Activated FGFR2c long homodimer, Activated FGFR2c short homodimer bound to FGF
  Activated FGFR2c long homodimer = complex of 2 FGFR2c-binding FGFs, HS, 2 p-8Y-FGFR2c long (FGFR2)
  FGFR2c-binding FGFs = any of FGF1, FGF2(143-288), FGF4, FGF5-1, FGF6, FGF8-1, FGF9, FGF16, FGF17-1, FGF18, FGF20, GalNAc-T178-FGF23(25-251)
  p-8Y-FGFR2c long (FGFR2): with O4'-phospho-L-tyrosine at 466, O4'-phospho-L-tyrosine at 586, O4'-phospho-L-tyrosine at 588, O4'-phospho-L-tyrosine at 656, O4'-phospho-L-tyrosine at 657, O4'-phospho-L-tyrosine at 733, O4'-phospho-L-tyrosine at 769, O4'-phospho-L-tyrosine at 779
  Activated FGFR2c short homodimer bound to FGF = complex of 2 FGFR2c-binding FGFs, HS, 2 p-8Y-FGFR2-5
  p-8Y-FGFR2-5: with O4'-phospho-L-tyrosine at 464, O4'-phospho-L-tyrosine at 584, O4'-phospho-L-tyrosine at 586, O4'-phospho-L-tyrosine at 654, O4'-phospho-L-tyrosine at 655, O4'-phospho-L-tyrosine at 731, O4'-phospho-L-tyrosine at 767, O4'-phospho-L-tyrosine at 777
  Activated FGFR3b homodimer = complex of 2 FGFR3b-binding FGFs, HS, 2 p-6Y-FGFR3b (FGFR3)
  FGFR3b-binding FGFs = any of FGF1, FGF8-1, FGF9, FGF17-1, FGF18, FGF20
  p-6Y-FGFR3b (FGFR3): with O4'-phospho-L-tyrosine at 579, O4'-phospho-L-tyrosine at 649, O4'-phospho-L-tyrosine at 650, O4'-phospho-L-tyrosine at 726, O4'-phospho-L-tyrosine at 762, O4'-phospho-L-tyrosine at 772
  Activated FGFR3c homodimer = complex of 2 p-6Y-FGFR3c (FGFR3), HS, 2 FGFR3c-binding FGFs
  p-6Y-FGFR3c (FGFR3): with O4'-phospho-L-tyrosine at 577, O4'-phospho-L-tyrosine at 647, O4'-phospho-L-tyrosine at 648, O4'-phospho-L-tyrosine at 724, O4'-phospho-L-tyrosine at 760, O4'-phospho-L-tyrosine at 770
  FGFR3c-binding FGFs = any of FGF1, FGF2(143-288), FGF4, FGF5-1, FGF8-1, FGF9, FGF16, FGF17-1, FGF18, FGF20, GalNAc-T178-FGF23(25-251)
  Activated FGFR4 homodimer = complex of 2 FGFR4-binding FGFs, HS, 2 p-5Y-FGFR4
  FGFR4-binding FGFs = any of FGF1, FGF2(143-288), FGF4, FGF6, FGF8-1, FGF9, FGF16, FGF17-1, FGF18, FGF19, FGF20, GalNAc-T178-FGF23(25-251)
  p-5Y-FGFR4: with O4'-phospho-L-tyrosine at 643, O4'-phospho-L-tyrosine at 642, O4'-phospho-L-tyrosine at 719, O4'-phospho-L-tyrosine at 754, O4'-phospho-L-tyrosine at 764
  Activated FGFR4 bound to FGF19:BetaKlotho = complex of 2 KLB, 2 p-5Y-FGFR4, 2 FGF19
  p-Y-IRS1,p-Y-IRS2:PI3K = complex of PI3K, p-Y-IRS1,p-Y-IRS2
  p-Y-IRS1,p-Y-IRS2 = any of phospho-IRS1 {O4'-phospho-L-tyrosine}, phospho-IRS2
  phospho-IRS2: with O4'-phospho-L-tyrosine
  Active FLT3:GRB2:p-Y-GAB2:PIK3R1 = complex of PIK3R1, Active FLT3:GRB2:p-Y-GAB2
  Active FLT3:GRB2:p-Y-GAB2 = complex of Active FLT3: GRB2, p-Y-GAB2
  Active FLT3: GRB2 = complex of GRB2-1, Active FLT3
  Active FLT3 = complex of FLT3LG dimer, 2 phospho-Autophosphorylated FLT3
  FLT3LG dimer = complex of 2 FLT3LG
  phospho-Autophosphorylated FLT3: with O4'-phospho-L-tyrosine at 589, O4'-phospho-L-tyrosine at 591, O4'-phospho-L-tyrosine at 599, O4'-phospho-L-tyrosine at 768, O4'-phospho-L-tyrosine at 955, O4'-phospho-L-tyrosine at 969
  p-Y-GAB2: with O4'-phospho-L-tyrosine
Evidence (PubMed): 16847462, 21827948, 7543144, 19805105, 1381348, 12660731
Follows, from another pathway: p-Y-IRS1,p-Y-IRS2 bind PI3K; Rab5-mediated recruitment of class III PI3K to TLR9
Leads on, in another pathway, to: PDPK1 binds PIP3; AKT2 binds PIP3

Participating genes (sub-pathways included) (44): AKT2, FGF1, FGF10, FGF16, FGF17, FGF18, FGF19, FGF2, FGF20, FGF22, FGF23, FGF3, FGF4, FGF5, FGF6, FGF7, FGF8, FGF9, FGFR1, FGFR2, FGFR3, FGFR4, FLT3, FLT3LG, FRS2, GAB1, GAB2, GRB2, IRS1, IRS2, KL, KLB, PDE3B, PDPK1, PIK3C3, PIK3CA, PIK3CB, PIK3R1, PIK3R2, PIK3R4, PTPN11, THEM4, TLR9, TRIB3

These steps make up the pathway: PI3K Cascade
Reactome R-BTA-109704

Parent pathway: IRS-mediated signalling
Contains the pathways:
- PKB-mediated events
- Activation of PKB

Evidence (PubMed): 15209377